Organism: Thinocorus orbignyianus. Proteins placed by automatic annotation (unreviewed entries).

Member: cholesterol monooxygenase (side-chain-cleaving) (EC 1.14.15.6). Genes: Cyp11a1_1 (THIORB_R15506, A0A7L1X4J9), Cyp11a1_0 (THIORB_R09569, A0A7L1X6M9)
  6 reduced [adrenodoxin] + cholesterol + 3 O2 + 6 H(+) = 4-methylpentanal + pregnenolone + 6 oxidized [adrenodoxin] + 4 H2O [RHEA:35739]

Pathway: C21-steroid hormone metabolism (lipid metabolism) in Thinocorus orbignyianus.
